Pathway: Pyrimidine metabolism - Fructilactobacillus lindneri
KEGG pathway lle00240
Organism: Fructilactobacillus lindneri (Prokaryotes > Bacteria > Bacilli > Fructilactobacillus)
Projected from a reference pathway through KEGG orthologs, so not all of it need apply to this organism.
Class: Metabolism > Nucleotide metabolism

## De novo pyrimidine biosynthesis, glutamine (+ PRPP) => UMP (module M00051, partly present)
1. L-Glutamine => Carbamoyl phosphate. 2 ATP + L-Glutamine + HCO3- + H2O <=> 2 ADP + Orthophosphate + L-Glutamate + Carbamoyl phosphate (R00575, EC 6.3.5.5). Catalysed by carbamoyl-phosphate synthase large subunit: AYR59_04955, AYR59_05480; carbamoyl-phosphate synthase small subunit: AYR59_04950, AYR59_05485.
2. Carbamoyl phosphate => N-Carbamoyl-L-aspartate. Carbamoyl phosphate + L-Aspartate <=> Orthophosphate + N-Carbamoyl-L-aspartate (R01397, EC 2.1.3.2). Catalysed by aspartate carbamoyltransferase catalytic subunit: AYR59_06695.
3. N-Carbamoyl-L-aspartate <=> (S)-Dihydroorotate. Reaction R01993. No gene is listed for this step.
4. (S)-Dihydroorotate <=> Orotate. (S)-Dihydroorotate + Fumarate <=> Orotate + Succinate (R01867, EC 1.3.98.1). Catalysed by dihydroorotate dehydrogenase (fumarate): AYR59_06700.
5. Orotate + 5-Phospho-alpha-D-ribose 1-diphosphate <=> Orotidine 5'-phosphate. Orotidine 5'-phosphate + Diphosphate <=> Orotate + 5-Phospho-alpha-D-ribose 1-diphosphate (R01870, EC 2.4.2.10). Catalysed by orotate phosphoribosyltransferase: AYR59_02915.
6. Orotidine 5'-phosphate => UMP. Orotidine 5'-phosphate <=> UMP + CO2 (R00965, EC 4.1.1.23). Catalysed by orotidine-5'-phosphate decarboxylase: AYR59_02910.

## Pyrimidine deoxyribonucleotide biosynthesis, UDP => dTTP (module M00938, partly present)
1. UDP => dUDP. dUDP + Thioredoxin disulfide + H2O <=> Thioredoxin + UDP (R02018, EC 1.17.4.1). Catalysed by ribonucleoside-diphosphate reductase alpha chain: AYR59_00035; ribonucleoside-diphosphate reductase beta chain: AYR59_00040.
2. dUDP <=> dUTP. Reaction R02331. No gene is listed for this step.
3. dUTP => dUMP. dUTP + H2O <=> dUMP + Diphosphate (R02100, EC 3.6.1.23). Catalysed by dUTP diphosphatase: AYR59_00130.
4. dUMP => dTMP. dUMP + 5,10-Methylenetetrahydrofolate <=> Dihydrofolate + dTMP (R02101, EC 2.1.1.45). Catalysed by thymidylate synthase: AYR59_05380.
5. dTMP => dTDP. ATP + dTMP <=> ADP + dTDP (R02094, EC 2.7.4.9). Catalysed by dTMP kinase: AYR59_07135.
6. dTDP <=> dTTP. Reaction R02093. No gene is listed for this step.

## Pyrimidine ribonucleotide biosynthesis, UMP => UDP/UTP,CDP/CTP (module M00052, partly present)
1. UMP <=> UDP. ATP + UMP <=> ADP + UDP (R00158, EC 2.7.4.22). Catalysed by uridylate kinase: pyrH (AYR59_05030).
2. UDP <=> UTP. Reaction R00156. No gene is listed for this step.
3. UTP => CTP. ATP + UTP + Ammonia <=> ADP + Orthophosphate + CTP (R00571, EC 6.3.4.2). Catalysed by CTP synthase: AYR59_00345. Alternatively: ATP + UTP + L-Glutamine + H2O <=> ADP + Orthophosphate + CTP + L-Glutamate (R00573, EC 6.3.4.2). Catalysed by CTP synthase: AYR59_00345.
4. CTP <=> CDP. Reaction R00570. No gene is listed for this step.

## Further reactions
- Uracil => UMP. UMP + Diphosphate <=> Uracil + 5-Phospho-alpha-D-ribose 1-diphosphate (R00966, EC 2.4.2.9). Catalysed by uracil phosphoribosyltransferase: AYR59_06585; pyrimidine operon attenuation protein / uracil phosphoribosyltransferase: AYR59_05490.
- Uridine => UMP. ATP + Uridine <=> ADP + UMP (R00964, EC 2.7.1.48). Catalysed by uridine kinase: AYR59_05845.
- Uridine => UMP. UTP + Uridine <=> UDP + UMP (R00967). Catalysed by uridine kinase: AYR59_05845.
- Uridine => UMP. GTP + Uridine <=> GDP + UMP (R00968, EC 2.7.1.48). Catalysed by uridine kinase: AYR59_05845.
- Uridine => UMP. ITP + Uridine <=> IDP + UMP (R00970). Catalysed by uridine kinase: AYR59_05845.
- Uridine => UMP. dGTP + Uridine <=> dGDP + UMP (R01880). Catalysed by uridine kinase: AYR59_05845.
- Uridine => UMP. dTTP + Uridine <=> dTDP + UMP (R02097). Catalysed by uridine kinase: AYR59_05845.
- Uridine => UMP. dCTP + Uridine <=> dCDP + UMP (R02327). Catalysed by uridine kinase: AYR59_05845.
- Uridine => UMP. dUTP + Uridine <=> dUDP + UMP (R02332). Catalysed by uridine kinase: AYR59_05845.
- dUMP => dUDP. ATP + dUMP <=> ADP + dUDP (R02098, EC 2.7.4.9). Catalysed by dTMP kinase: AYR59_07135.
- Deoxyuridine => dUMP. ATP + Deoxyuridine <=> ADP + dUMP (R02099, EC 2.7.1.21). Catalysed by thymidine kinase: AYR59_06610.
- Thymidine => dTMP. ATP + Thymidine <=> ADP + dTMP (R01567, EC 2.7.1.21). Catalysed by thymidine kinase: AYR59_06610.
- Cytosine => Uracil. Cytosine + H2O <=> Uracil + Ammonia (R00974, EC 3.5.4.1). Catalysed by cytosine/creatinine deaminase: AYR59_02955.
- Cytidine => CMP. ATP + Cytidine <=> ADP + CMP (R00513, EC 2.7.1.48). Catalysed by uridine kinase: AYR59_05845.
- Cytidine => CMP. UTP + Cytidine <=> UDP + CMP (R00516). Catalysed by uridine kinase: AYR59_05845.
- CMP <=> CDP. ATP + CMP <=> ADP + CDP (R00512, EC 2.7.4.25). Catalysed by CMP/dCMP kinase: AYR59_05345.
- CDP => dCDP. dCDP + Thioredoxin disulfide + H2O <=> Thioredoxin + CDP (R02024, EC 1.17.4.1). Catalysed by ribonucleoside-diphosphate reductase alpha chain: AYR59_00035; ribonucleoside-diphosphate reductase beta chain: AYR59_00040.
- dCMP => dUMP. dCMP + H2O <=> dUMP + Ammonia (R01663, EC 3.5.4.12). Catalysed by dCMP deaminase: AYR59_04480.
- dCMP <=> dCDP. ATP + dCMP <=> ADP + dCDP (R01665, EC 2.7.4.25). Catalysed by CMP/dCMP kinase: AYR59_05345.
- Cytidine => CMP. GTP + Cytidine <=> GDP + CMP (R00517, EC 2.7.1.48). Catalysed by uridine kinase: AYR59_05845.
- Cytidine => CMP. dATP + Cytidine <=> dADP + CMP (R01548). Catalysed by uridine kinase: AYR59_05845.
- Cytidine => CMP. dGTP + Cytidine <=> dGDP + CMP (R02091). Catalysed by uridine kinase: AYR59_05845.
- Cytidine => CMP. dCTP + Cytidine <=> dCDP + CMP (R02371). Catalysed by uridine kinase: AYR59_05845.
- Cytidine => CMP. dUTP + Cytidine <=> dUDP + CMP (R02372). Catalysed by uridine kinase: AYR59_05845.
- P1,P4-Bis(5'-uridyl) tetraphosphate => UTP. P1,P4-Bis(5'-uridyl) tetraphosphate + H2O <=> UTP + UMP (R00969, EC 3.6.1.17). Catalysed by bis(5'-nucleosidyl)-tetraphosphatase: AYR59_03315.
- 5-Methylcytosine => Thymine. 5-Methylcytosine + H2O <=> Thymine + Ammonia (R01411, EC 3.5.4.1). Catalysed by cytosine/creatinine deaminase: AYR59_02955.
- 2',3'-Cyclic UMP => 3'-UMP. 2',3'-Cyclic UMP + H2O <=> 3'-UMP (R03538, EC 3.1.4.16). Catalysed by 2',3'-cyclic-nucleotide 2'-phosphodiesterase / 3'-nucleotidase: AYR59_01025; 2',3'-cyclic-nucleotide 2'-phosphodiesterase: AYR59_06390.
- 3'-UMP => Uridine. 3'-UMP + H2O <=> Uridine + Orthophosphate (R01877, EC 3.1.3.6). Catalysed by 2',3'-cyclic-nucleotide 2'-phosphodiesterase / 3'-nucleotidase: AYR59_01025.
- 2',3'-Cyclic CMP => 3'-CMP. 2',3'-Cyclic CMP + H2O <=> 3'-CMP (R03929, EC 3.1.4.16). Catalysed by 2',3'-cyclic-nucleotide 2'-phosphodiesterase / 3'-nucleotidase: AYR59_01025; 2',3'-cyclic-nucleotide 2'-phosphodiesterase: AYR59_06390.
- 3'-CMP => Cytidine. 3'-CMP + H2O <=> Cytidine + Orthophosphate (R02370, EC 3.1.3.6). Catalysed by 2',3'-cyclic-nucleotide 2'-phosphodiesterase / 3'-nucleotidase: AYR59_01025.

## Compounds on the reference map, across all species
UDP; DNA; RNA; CMP; CTP; L-Glutamine; UTP; Urea; beta-Alanine; UMP; Uracil; CDP; 5-Phospho-alpha-D-ribose 1-diphosphate; Carbamoyl phosphate; Thymine; Thymidine; 3-Oxopropanoate; dCMP; Orotate; Uridine; (S)-Dihydroorotate; dTDP; dTMP; dUMP; Cytosine; Malonate; 5,6-Dihydrouracil; N-Carbamoyl-L-aspartate; dCTP; dTTP; dUTP; Cytidine; Deoxyuridine; 2-Deoxy-D-ribose 1-phosphate; dCDP; Barbiturate; Deoxycytidine; 3',5'-Cyclic CMP; 3-Hydroxypropanoate; Orotidine 5'-phosphate; Pseudouridine 5'-phosphate; (R)-3-Amino-2-methylpropanoate; dUDP; 3'-UMP; Carbamate; Pseudouridine; Methylmalonate; 2',3'-Cyclic CMP; 2',3'-Cyclic UMP; 5-Methylcytosine; 3-Ureidopropionate; 5-Hydroxymethyldeoxycytidylate; 5-Methylbarbiturate; 3'-CMP; P1,P4-Bis(5'-uridyl) tetraphosphate; 2'-Deoxy-5-hydroxymethylcytidine-5'-diphosphate; 2'-Deoxy-5-hydroxymethylcytidine-5'-triphosphate; 3-Oxo-3-ureidopropanoate; (Z)-3-Ureidoacrylate peracid; (Z)-3-Peroxyaminoacrylate; Aminoacrylate; Ureidoacrylate; 3-Oxo-3-ureidoisobutyrate; (R)-5,6-Dihydrothymine; (R)-3-Ureidoisobutyrate; 3',5'-Cyclic UMP

## Related pathways
- Pentose phosphate pathway; Arginine biosynthesis; Alanine, aspartate and glutamate metabolism; Valine, leucine and isoleucine degradation
